A KEGG organism pathway
Organism: Bifidobacterium pseudolongum (Prokaryotes > Bacteria > Actinomycetota > Bifidobacterium)
Projected from a reference pathway through KEGG orthologs, so not all of it need apply to this organism.

[Genes]
AH67_05480: 30S ribosomal protein S1 [K02945]
AH67_04200: 30S ribosomal protein S2 [K02967]
AH67_02110: 30S ribosomal protein S3 [K02982]
AH67_05035: 30S ribosomal protein S4 [K02986]
AH67_02165: 30S ribosomal protein S5 [K02988]
AH67_08045: 30S ribosomal protein S6 [K02990]
AH67_03420: 30S ribosomal protein S7 [K02992]
AH67_02150: 30S ribosomal protein S8 [K02994]
AH67_02040: 30S ribosomal protein S9 [K02996]
AH67_02075: 30S ribosomal protein S10 [K02946]
AH67_02200: 30S ribosomal protein S11 [K02948]
AH67_03415: 30S ribosomal protein S12 [K02950]
AH67_02195: 30S ribosomal protein S13 [K02952]
rpsN (AH67_02145): 30S ribosomal protein S14 [K02954]
AH67_01730: 30S ribosomal protein S15 [K02956]
AH67_01365: 30S ribosomal protein S16 [K02959]
AH67_02125: 30S ribosomal protein S17 [K02961]
AH67_08035: 30S ribosomal protein S18 [K02963]
AH67_02100: 30S ribosomal protein S19 [K02965]
AH67_04825: 30S ribosomal protein S20 [K02968]
AH67_01665: 50S ribosomal protein L1 [K02863]
AH67_02095: 50S ribosomal protein L2 [K02886]
AH67_02080: 50S ribosomal protein L3 [K02906]
AH67_02085: 50S ribosomal protein L4 [K02926]
AH67_02140: 50S ribosomal protein L5 [K02931]
AH67_02155: 50S ribosomal protein L6 [K02933]
AH67_01905: 50S ribosomal protein L7 [K02935]
AH67_08030: 50S ribosomal protein L9 [K02939]
AH67_01900: 50S ribosomal protein L10 [K02864]
AH67_01660: 50S ribosomal protein L11 [K02867]
AH67_02035: 50S ribosomal protein L13 [K02871]
AH67_02130: 50S ribosomal protein L14 [K02874]
AH67_02175: 50S ribosomal protein L15 [K02876]
AH67_02115: 50S ribosomal protein L16 [K02878]
AH67_02210: 50S ribosomal protein L17 [K02879]
AH67_02160: 50S ribosomal protein L18 [K02881]
AH67_01535: 50S ribosomal protein L19 [K02884]
AH67_06330: 50S ribosomal protein L20 [K02887]
AH67_01610: 50S ribosomal protein L21 [K02888]
AH67_02105: 50S ribosomal protein L22 [K02890]
AH67_02090: 50S ribosomal protein L23 [K02892]
AH67_02135: 50S ribosomal protein L24 [K02895]
AH67_04840: 50S ribosomal protein L25 [K02897]
AH67_01615: 50S ribosomal protein L27 [K02899]
AH67_01325: 50S ribosomal protein L28 [K02902]
AH67_02120: 50S ribosomal protein L29 [K02904]
AH67_02170: 50S ribosomal protein L30 [K02907]
AH67_02885: 50S ribosomal protein L31 [K02909]
AH67_01445: 50S ribosomal protein L32 [K02911]
AH67_01970: 50S ribosomal protein L33 [K02913]
AH67_08725: 50S ribosomal protein L34 [K02914]
AH67_06335: 50S ribosomal protein L35 [K02916]
AH67_06890: 16S ribosomal RNA [K01977]
AH67_08070: 16S ribosomal RNA [K01977]
AH67_08480: 16S ribosomal RNA [K01977]
AH67_08445: 16S ribosomal RNA [K01977]
AH67_06885: 23S ribosomal RNA [K01980]
AH67_08475: 23S ribosomal RNA [K01980]
AH67_08065: 23S ribosomal RNA [K01980]
AH67_08440: 23S ribosomal RNA [K01980]
AH67_06880: 5S ribosomal RNA [K01985]
AH67_08060: 5S ribosomal RNA [K01985]
AH67_08470: 5S ribosomal RNA [K01985]
AH67_08435: 5S ribosomal RNA [K01985]

The pathway described above: Ribosome - Bifidobacterium pseudolongum
KEGG pathway bpsp03010
Class: Genetic Information Processing > Translation
